Organism: Jiangella ureilytica. Proteins placed by automatic annotation (unreviewed entries).

Sub-pathway: L-valine from pyruvate
Step 1 of 4: acetolactate synthase (EC 2.2.1.6). Genes: ilvN (E1212_18295, A0A4R4RIR0), E1212_18290 (A0A4R4RIW6)
  2 pyruvate + H(+) = (2S)-2-acetolactate + CO2 [RHEA:25249]
Step 2 of 4: ketol-acid reductoisomerase (NADP(+)) (EC 1.1.1.86); ketol-acid reductoisomerase [NAD(P)(+)] (EC 1.1.1.383). Genes: ilvC (E1212_18300, A0A4R4RKA8)
  (2R)-2,3-dihydroxy-3-methylbutanoate + NADP(+) = (2S)-2-acetolactate + NADPH + H(+) [RHEA:22068]
  (2R,3R)-2,3-dihydroxy-3-methylpentanoate + NADP(+) = (S)-2-ethyl-2-hydroxy-3-oxobutanoate + NADPH + H(+) [RHEA:13493]
Step 3 of 4: dihydroxy-acid dehydratase (EC 4.2.1.9). Genes: ilvD (E1212_19990, A0A4R4RJK6)
  (2R,3R)-2,3-dihydroxy-3-methylpentanoate = (S)-3-methyl-2-oxopentanoate + H2O [RHEA:27694]
  (2R)-2,3-dihydroxy-3-methylbutanoate = 3-methyl-2-oxobutanoate + H2O [RHEA:24809]
Step 4 of 4: branched-chain-amino-acid transaminase (EC 2.6.1.42). Genes: E1212_17155 (A0A4R4RJD5)
  L-isoleucine + 2-oxoglutarate = (S)-3-methyl-2-oxopentanoate + L-glutamate [RHEA:24801]
  L-leucine + 2-oxoglutarate = 4-methyl-2-oxopentanoate + L-glutamate [RHEA:18321]
  L-valine + 2-oxoglutarate = 3-methyl-2-oxobutanoate + L-glutamate [RHEA:24813]

Pathway: L-valine biosynthesis (amino-acid biosynthesis) in Jiangella ureilytica.
